Pathway: alpha-Linolenic acid metabolism - Phytohabitans flavus
KEGG pathway pfla00592
Organism: Phytohabitans flavus (Prokaryotes > Bacteria > Actinomycetota > Phytohabitans)
The steps and any description are KEGG's general ones. This genome's genes are matched to them by orthology.
Class: Metabolism > Lipid metabolism

## Reactions
* 3-Oxo-OPC8-CoA => OPC6-CoA. OPC6-CoA + Acetyl-CoA <=> CoA + 3-Oxo-OPC8-CoA (R07891, EC 2.3.1.16). Catalysed by acetyl-CoA acyltransferase: fadA_1 (Pflav_071160), fadA_2 (Pflav_088940).
* 3-Oxo-OPC6-CoA => OPC4-CoA. OPC4-CoA + Acetyl-CoA <=> CoA + 3-Oxo-OPC6-CoA (R07895, EC 2.3.1.16). Catalysed by acetyl-CoA acyltransferase: fadA_1, fadA_2.
* 3-Oxo-OPC4-CoA => (+)-7-Isojasmonic acid CoA. (+)-7-Isojasmonic acid CoA + Acetyl-CoA <=> CoA + 3-Oxo-OPC4-CoA (R07899, EC 2.3.1.16). Catalysed by acetyl-CoA acyltransferase: fadA_1, fadA_2.
